Vitamins and Cofactor Biosynthesis in Pedobacter insulae DSM 18684
Subsystem of EMBL GEMs Pedobacter insulae DSM 18684, a genome-scale metabolic model of Pedobacter insulae DSM 18684. It holds 6 reactions and 6 genes.
The model file names no subsystems; reactions are grouped by the subsystem or pathway that their identifiers have in BiGG, VMH, KEGG or MetaCyc, so a group may be only a fragment of its pathway.

reaction | equation | compartment | EC | gene rule | PMID
Oxygen Independent coproporphyrinogen-III oxidase | 2 S-Adenosyl-L-methionine + Coproporphyrinogen III + 2 NADPH + 2 Ferredoxin (oxidized form 4:2) → 2 CO2 + 2 5'-Deoxyadenosine + 2 H+ + 2 L-Methionine + 2 NADP+ + Protoporphyrinogen IX + 2 Ferredoxin (reduced form 4:2) | cytosol | - | WP_090991867.1 | -
Futalosine synthase | Chorismate + H+ + IMP + Phosphoenolpyruvate → CO2 + 2 Phosphate + Pyruvate + Futalosine | cytosol | - | - | -
Futalosine hydrolase | H2O + Futalosine → Hypoxanthine + De-hypoxanthine futalosine | cytosol | 3.2.2.26 | WP_090992044.1 | -
Dehypoxanthinylfutalosine cyclase | 2 S-Adenosyl-L-methionine + 2 Flavodoxin reduced + De-hypoxanthine futalosine → 2 5'-Deoxyadenosine + 2 Flavodoxin semi oxidized + 2 L-Methionine + Cyclic de-hypoxanthine futalosine | cytosol | - | WP_090992297.1 or WP_090993121.1 | -
1,4-dihydroxy-6-naphthoate synthase | Cyclic de-hypoxanthine futalosine → 1,4-Dihydroxy-2-naphthoate + D-Glyceraldehyde | cytosol | - | WP_090991604.1 | -
Phosphopantothenate-cysteine ligase | D-4'-Phosphopantothenate + CTP + L-Cysteine → N-((R)-4-Phosphopantothenoyl)-L-cysteine + CDP + H+ + Phosphate | cytosol | 6.3.2.5 | WP_090993987.1 | -